(S)-allantoin degradation in Streptomyces corynorhini

Class: Nitrogen metabolism. Proteins placed by automatic annotation (unreviewed entries).

Sub-pathway: (S)-ureidoglycolate from allantoate (aminidohydrolase route)
Step 1 of 1: allantoicase (EC 3.5.3.4). Genes: alc (DVH02_31870, A0A370AX46)
  allantoate + H2O = (S)-ureidoglycolate + urea [RHEA:11016]
